Organism: Shewanella sediminis HAW-EB3. Proteins placed by automatic annotation (unreviewed entries).

Sub-pathway: L-cysteine from L-serine
Step 1 of 2: serine O-acetyltransferase (EC 2.3.1.30). Genes: Ssed_4170 (A8G101)
  L-serine + acetyl-CoA = O-acetyl-L-serine + CoA [RHEA:24560]
Step 2 of 2: cysteine synthase (EC 2.5.1.47). Genes: Ssed_1721 (A8FU09)
  O-acetyl-L-serine + hydrogen sulfide = L-cysteine + acetate [RHEA:14829]

Pathway: L-cysteine biosynthesis (amino-acid biosynthesis) in Shewanella sediminis HAW-EB3.
